External stimuli response > toxic compounds > arsenic > glutathione-mediated detoxification > class lambda glutathione S-transferase
Petunia axillaris, MapMan bin assignment (PLAZA 5.0)

Identifier: 26.7.2.3.2
Parent bin: External stimuli response > toxic compounds > arsenic > glutathione-mediated detoxification

Genes assigned to this bin (6):
Peaxi162Scf00195g00834, Peaxi162Scf00472g00711, Peaxi162Scf01082g00004, Peaxi162Scf01082g00111, Peaxi162Scf01082g00113, Peaxi162Scf01082g00313
